Chlorella Ohadii GEM (fayazsoleymani/c_ohadii_GEM): Arginine and proline metabolism
Organism: Chlorella ohadii
15 reactions and 22 genes.
The model file names no subsystems; reactions are grouped by the subsystem or pathway that their identifiers have in BiGG, VMH, KEGG or MetaCyc, so a group may be only a fragment of its pathway.

reaction | equation | compartment | EC | gene rule | PMID
acetylpolyamine amidohydrolase | N-acetylputrescine [cytoplasm] + H2O [cytoplasm] → pmet_ACETYLPUTRESCINE-DEACETYLASE-RXN [0] | several | 3.5.1.62 | KAI7838515.1 or KAI7838657.1 or KAI7841178.1 or KAI7843899.1 | -
ALLOPHANATE-HYDROLASE-RXN | urea-1-carboxylate [cytoplasm] + H2O [cytoplasm] + 3 H+ [cytoplasm] → pmet_ALLOPHANATE-HYDROLASE-RXN [0] | several | 3.5.1.54 | KAI7838879.1 and KAI7838881.1 | -
L-proline trans-4-hydroxylase | oxygen [extracellular] + 2-oxoglutarate [extracellular] + L-proline [extracellular] → pmet_RXN490-3641 [0] | several | 1.14.11.57 | KAI7835426.1 or KAI7835432.1 or KAI7836362.1 or KAI7841722.1 or KAI7842228.1 or KAI7843569.1 or KAI7843720.1 or KAI7843911.1 or KAI7844137.1 or KAI7845460.1 | -
(S)-1-pyrroline-5-carboxylate:NADP+ oxidoreductase | L-glutamate + H+ + NADPH → 2 H2O + NADP+ + (S)-1-pyrroline-5-carboxylate | mitochondrion | - | KAI7844426.1 | -
L-Proline:NAD+ 5-oxidoreductase | (S)-1-pyrroline-5-carboxylate + NADH + H+ → NAD+ + L-proline | cytoplasm | - | KAI7838954.1 and KAI7843958.1 | -
L-Proline:NAD+ 5-oxidoreductase | 2.56395e-06 prot_KAI7843958.1 + pmet_R01248 → | 0 | - | - | -
L-Proline:NAD+ 5-oxidoreductase | 1.52646e-06 prot_KAI7838954.1 + pmet_R01248 → | 0 | - | - | -
L-Proline:NAD+ 5-oxidoreductase | 2.28449e-06 prot_KAI7843958.1 [0] + pmet_R01248 [boundary] → | several | - | - | -
L-Proline:NAD+ 5-oxidoreductase | 1.14766e-06 prot_KAI7838954.1 [0] + pmet_R01248 [boundary] → | several | - | - | -
alpha-Aminobutyryl histidine hydrolase | 1.12625e-05 prot_KAI7836125.1 + pmet_R01992 → | 0 | - | - | -
alpha-Aminobutyryl histidine hydrolase | 1.92463e-05 prot_KAI7835447.1 + pmet_R01992 → | 0 | - | - | -
alpha-Aminobutyryl histidine hydrolase | 9.74103e-06 prot_KAI7836125.1 [0] + pmet_R01992 [boundary] → | several | - | - | -
alpha-Aminobutyryl histidine hydrolase | 1.70857e-05 prot_KAI7835447.1 [0] + pmet_R01992 [boundary] → | several | - | - | -
L-histidine:4-aminobutanoate ligase (ADP-forming) | Homocarnosine + phosphoric acid + ADP → 4-aminobutanoate + L-histidine + ATP | cytoplasm | - | KAI7845346.1 | -
alpha-Aminobutyryl histidine hydrolase | 4-aminobutanoate + L-histidine → Homocarnosine + H2O | cytoplasm | - | KAI7835447.1 or KAI7836125.1 | -

Genes: KAI7838515.1, KAI7838657.1, KAI7841178.1, KAI7843899.1, KAI7838879.1, KAI7838881.1, KAI7835426.1, KAI7835432.1, KAI7836362.1, KAI7841722.1, KAI7842228.1, KAI7843569.1, KAI7843720.1, KAI7843911.1, KAI7844137.1, KAI7845460.1, KAI7844426.1, KAI7838954.1, KAI7843958.1, KAI7845346.1, KAI7835447.1, KAI7836125.1